CoA synthesis in Bartonella quintana RM 11
Subsystem of AGORA2 Bartonella quintana RM 11, a genome-scale metabolic model of Bartonella quintana RM 11, version 2.01. It holds 12 reactions and 13 genes.

1. acyl-carrier protein synthase (ACPS1), EC 2.7.8.7
   apoprotein + CoA -> acyl carrier protein + H+ + adenosine 3,5-bismonophosphate(4-)  (cytosol)
   Genes: RM11_RS02185 or (RM11_RS01930 or WP_014923883.1)

2. ATP:Pantothenate 4-Phosphotransferase (r0578), EC 2.7.1.33
   ATP + pantetheine <-> ADP + H+ + Pantetheine 4-phosphate  (cytosol)
   Genes: 1225179.3.239_7.peg

3. Phosphopantetheine Adenylyltransferase (Ec 2.7.7.3) (PTPAT)
   ATP + H+ + Pantetheine 4-phosphate -> Dephospho-CoA + Diphosphate  (cytosol)
   Genes: 1225179.3.956_15.peg

4. Dephospho Coenzyme A Kinase (DPCOAK), EC 2.7.1.24
   ATP + Dephospho-CoA -> ADP + CoA + H+  (cytosol)
   Genes: 1225179.3.4_12.peg

5. 2 dehydropantoate formaldehyde lyase 3 methyl 2 oxobutanoate forming (2DHPL)
   2-Dehydropantoate <-> 3-methyl-2-oxobutanoate + formaldehyde  (cytosol)
   Genes: RM11_RS06410

6. 3-methyl-2-oxobutanoate hydroxymethyltransferase (MOHMT), EC 2.1.2.11
   3-methyl-2-oxobutanoate + H2O + 5,10-Methylenetetrahydrofolate -> 2-Dehydropantoate + 5,6,7,8-Tetrahydrofolate  (cytosol)
   Genes: 1225179.3.553.peg

7. 2 dehydropantoate 2 reductase (DPRr), EC 1.1.1.169
   2-Dehydropantoate + H+ + NADPH <-> NADP+ + (R)-Pantoate  (cytosol)
   Genes: ilvC or RM11_RS04275

8. pantothenate synthase (PANTS), EC 6.3.2.1
   beta-alanine + ATP + (R)-Pantoate -> AMP + H+ + (R)-Pantothenate + Diphosphate  (cytosol)
   Genes: 1225179.3.552.peg

9. Pantothenate Kinase (PNTK), EC 2.7.1.33
   ATP + (R)-Pantothenate -> D-4-Phosphopantothenate + ADP + H+  (cytosol)
   Genes: 1225179.3.239_7.peg

10. Phosphopantothenate-Cysteine Ligase (PPNCL3), EC 6.3.2.-, 6.3.2.5
   D-4-Phosphopantothenate + ATP + L-cysteine -> N-((R)-4-Phosphopantothenoyl)-L-cysteine + AMP + H+ + Diphosphate  (cytosol)
   Genes: RM11_RS00180

11. Phosphopantothenoylcysteine Decarboxylase (PPCDC), EC 4.1.1.36
   N-((R)-4-Phosphopantothenoyl)-L-cysteine + H+ -> CO2 + Pantetheine 4-phosphate  (cytosol)
   Genes: 1225179.3.45.peg

12. (R)-4-Phosphopantothenate:L-Cysteine Ligase Ec:6.3.2.5 (r0671)
   D-4-Phosphopantothenate + CTP + L-cysteine -> N-((R)-4-Phosphopantothenoyl)-L-cysteine + CMP + H+ + Diphosphate  (cytosol)
   Genes: 1225179.3.45.peg